Organism: Miscanthus sinensis
Source: MapMan bin assignment (PLAZA 5.0)

Catalytic component (1):
Misin06G225800

Regulatory component (6):
Misin01G192600, Misin02G184300, Misin05G292000, Misin06G282100, Misin11G250000, Misin12G275500

MapMan bin: Cell cycle organisation > cytokinesis > phragmoplast disassembly > Katanin ATP-dependent microtubule severing complex
Identifier: 13.4.4.2
Parent bin: Cell cycle organisation > cytokinesis > phragmoplast disassembly
Child terms with annotated genes: Cell cycle organisation > cytokinesis > phragmoplast disassembly > Katanin ATP-dependent microtubule severing complex > catalytic component (1); Cell cycle organisation > cytokinesis > phragmoplast disassembly > Katanin ATP-dependent microtubule severing complex > regulatory component (6)
